Streptomycin biosynthesis - Arachidicoccus ginsenosidivorans
KEGG pathway agi00521
Organism: Arachidicoccus ginsenosidivorans (Prokaryotes > Bacteria > Bacteroidota > Arachidicoccus)
Genes are placed on KEGG's reference pathway by orthology. The organism may not use every step.
Class: Metabolism > Biosynthesis of other secondary metabolites

Streptomycin is an aminocyclitol-aminoglycoside antibiotic produced by Streptomyces griseus. Streptomycin consists of aminocyclitol (streptidine), 6-deoxyhexose (streptose), and N-methyl-L-glucosamine moieties, which are formed by independent biosynthetic pathways. All of the moieties are derived from D-glucose. The streptidine moiety is synthesized via myo-inositol, which is then oxidized at C-1 and transaminated to give scyllo-inosamine. After phosphorylation, the compound is transamidinated by arginine. The same procedure is repeated at the C-3 position. The streptose moiety is made from D-glucose via a dTDP-glucose pathway. The exact biosynthetic route for the N-methyl-L-glucosamine moiety is unknown, though the biosynthetic gene cluster have been proposed.

[dTDP-L-Rha biosynthesis, Glc-1P => dTDP-L-Rha (module M00793, complete in this genome)]
(1) D-Glucose 1-phosphate => dTDP-glucose. dTTP + D-Glucose 1-phosphate <=> Diphosphate + dTDP-glucose (R02328, EC 2.7.7.24). Catalysed by glucose-1-phosphate thymidylyltransferase: FSB73_12670, rfbA (FSB73_17190).
(2) dTDP-glucose => dTDP-4-oxo-6-deoxy-D-glucose. dTDP-glucose <=> dTDP-4-oxo-6-deoxy-D-glucose + H2O (R06513, EC 4.2.1.46). Catalysed by dTDP-glucose 4,6-dehydratase: rfbB (FSB73_17200).
(3) dTDP-4-oxo-6-deoxy-D-glucose <=> dTDP-4-dehydro-beta-L-rhamnose (R06514, EC 5.1.3.13). Catalysed by dTDP-4-dehydrorhamnose 3,5-epimerase: rfbC (FSB73_17195).
(4) dTDP-4-dehydro-beta-L-rhamnose => dTDP-L-rhamnose. dTDP-L-rhamnose + NADP+ <=> dTDP-4-dehydro-beta-L-rhamnose + NADPH + H+ (R02777, EC 1.1.1.133). Catalysed by dTDP-4-dehydrorhamnose reductase: rfbD (FSB73_15195).

[Further reactions]
- D-Glucose 6-phosphate <=> 1D-myo-Inositol 3-phosphate (R07324, EC 5.5.1.4). Catalysed by myo-inositol-1-phosphate synthase: FSB73_17585.
- D-Glucose => D-Glucose 6-phosphate. ATP + D-Glucose <=> ADP + D-Glucose 6-phosphate (R00299, EC 2.7.1.2). Catalysed by glucokinase: FSB73_14795, FSB73_19965.

[Compounds on the reference map, across all species]
D-Glucose; D-Glucose 6-phosphate; D-Glucose 1-phosphate; myo-Inositol; Streptomycin; dTDP-4-dehydro-beta-L-rhamnose; 2,4,6/3,5-Pentahydroxycyclohexanone; dTDP-glucose; Streptidine 6-phosphate; Streptomycin 6-phosphate; 1-Amino-1-deoxy-scyllo-inositol; Dihydrostreptomycin 6-phosphate; 1-Amino-1-deoxy-scyllo-inositol 4-phosphate; 1-Guanidino-1-deoxy-scyllo-inositol 4-phosphate; 1D-1-Guanidino-3-amino-1,3-dideoxy-scyllo-inositol; dTDP-L-rhamnose; dTDP-L-dihydrostreptose; 1D-myo-Inositol 3-phosphate; 1-Guanidino-1-deoxy-scyllo-inositol; 1D-1-Guanidino-1-deoxy-3-dehydro-scyllo-inositol; O-(1->4)-alpha-L-Dihydrostreptosyl-streptidine 6-phosphate; NDP-N-methyl-L-glucosamine; N1-Amidinostreptamine 6-phosphate; dTDP-4-oxo-6-deoxy-D-glucose

[Modules complete in this genome]
- dTDP-L-Rha biosynthesis, Glc-1P => dTDP-L-Rha (M00793)

[Related pathways]
- Polyketide sugar unit biosynthesis
